# Aradu.LBR45 targets

Organism: Arachis duranensis
Source: PlantRegMap
Method: promoter motif matches that lie in conserved elements or pass the FunTFBS conservation filter

Targets with a functional binding site (FunTFBS) (15):
Aradu.0LP8B, Aradu.10YCG, Aradu.3BG6B, Aradu.3R22E, Aradu.3UT93, Aradu.5M8NL, Aradu.68QSX, Aradu.CN5MK, Aradu.E2SFM, Aradu.F9SRB, Aradu.L4UKJ, Aradu.MJ134, Aradu.T428I, Aradu.V3D91, Aradu.X3MXA

Targets with a motif in a conserved element (169):
Aradu.WP4BZ, Aradu.ZD7QJ, Aradu.X15IY, Aradu.4H3CB, Aradu.J6XYM, Aradu.M5D2I, Aradu.JBU7T, Aradu.JA2GQ, Aradu.7S7IW, Aradu.91876, Aradu.W1WQU, Aradu.EQL4E, Aradu.ZC0IU, Aradu.ZRV6N, Aradu.R5ZHP, Aradu.H1RA6, Aradu.5MM8H, Aradu.262YC, Aradu.M0ZVI, Aradu.38K4Q, Aradu.R8C4V, Aradu.N1NLT, Aradu.BZ0AR, Aradu.QH23N, Aradu.YMY4W,
Aradu.M8KJJ, Aradu.YK2KM, Aradu.CAQ4J, Aradu.M77JY, Aradu.B1QIQ, Aradu.TB2SU, Aradu.D6ZEJ, Aradu.UE6Z2, Aradu.2J3VX, Aradu.99GTW, Aradu.QT3HF, Aradu.A31P1, Aradu.MTE62, Aradu.ASG4G, Aradu.3CJ36, Aradu.FHB5B, Aradu.EQ5F3, Aradu.W2VKX, Aradu.S2S5A, Aradu.EAG5M, Aradu.ZY3JK, Aradu.K9G81, Aradu.LBR45, Aradu.K1NNF, Aradu.K2K8F,
Aradu.J3JGR, Aradu.AU05P, Aradu.G4X00, Aradu.V0JK3, Aradu.EH4T7, Aradu.HEU6H, Aradu.GC9P4, Aradu.M1ZWV, Aradu.70FEI, Aradu.E5C89, Aradu.W5QSD, Aradu.VDD5S, Aradu.1QI16, Aradu.F40AG, Aradu.08CSA, Aradu.Y3XCY, Aradu.NU8V3, Aradu.5GP90, Aradu.YK06D, Aradu.PXH87, Aradu.DUJ9J, Aradu.AUT3W, Aradu.XA0CI, Aradu.G67LK, Aradu.72R2N,
Aradu.62DXS, Aradu.62CWM, Aradu.Q3KFX, Aradu.KWX5Q, Aradu.C28QC, Aradu.W9J8W, Aradu.P2QFP, Aradu.JF030, Aradu.BAW60, Aradu.CU20J, Aradu.7IJ5U, Aradu.BN5YM, Aradu.QDH5L, Aradu.F297C, Aradu.H1HIG, Aradu.TIC84, Aradu.Z07JX, Aradu.64BNM, Aradu.YV7WK, Aradu.T5PPZ, Aradu.K3UDH, Aradu.FYC2C, Aradu.HB3PH, Aradu.V4M1G, Aradu.B05MX,
Aradu.I72L8, Aradu.RJH06, Aradu.524PX, Aradu.CLV4G, Aradu.E8GA8, Aradu.D9QEL, Aradu.VR2PL, Aradu.3B9N0, Aradu.76H6A, Aradu.GK5X1, Aradu.1RK1Y, Aradu.UY6CA, Aradu.605LG, Aradu.SN3TZ, Aradu.ILS7A, Aradu.W3DPY, Aradu.ID0TF, Aradu.CQ642, Aradu.RP1NW, Aradu.24FLN, Aradu.G0AVK, Aradu.PYK17, Aradu.AT7BU, Aradu.31KLB, Aradu.1T4MD,
Aradu.9A2BR, Aradu.PW6B5, Aradu.SJ3NX, Aradu.X23MZ, Aradu.YQH51, Aradu.635DB, Aradu.YGS80, Aradu.H95GE, Aradu.YVE0S, Aradu.AM65N, Aradu.YBK6Q, Aradu.M0IUH, Aradu.72K9J, Aradu.H46EZ, Aradu.TI2CX, Aradu.BMZ84, Aradu.39D76, Aradu.D91UV, Aradu.W2R6P, Aradu.XU2Q6, Aradu.SEI0N, Aradu.TNC71, Aradu.EMX3E, Aradu.GRJ74, Aradu.0AW7C,
Aradu.UA4SA, Aradu.6851U, Aradu.Y3ZLE, Aradu.TWK37, Aradu.W7KJX, Aradu.WV5R6, Aradu.W3NUX, Aradu.0KI7V, Aradu.3K0NI, Aradu.TC3PK, Aradu.0RF66, Aradu.GB7Z4, Aradu.9WS8L, Aradu.ABR4L, Aradu.K5LBU, Aradu.7W2Z9, Aradu.DD1PY, Aradu.RQ2PL, Aradu.ZVX5P
